Isopentenyl diphosphate biosynthesis via DXP pathway in Antrihabitans cavernicola

Class: Isoprenoid biosynthesis. Proteins placed by automatic annotation (unreviewed entries).

Sub-pathway: isopentenyl diphosphate from 1-deoxy-D-xylulose 5-phosphate
Step 1 of 6: 1-deoxy-D-xylulose-5-phosphate reductoisomerase (EC 1.1.1.267). Genes: dxr (FOY51_07335, A0A5A7SAS9)
  2-C-methyl-D-erythritol 4-phosphate + NADP(+) = 1-deoxy-D-xylulose 5-phosphate + NADPH + H(+) [RHEA:13717]
Step 2 of 6: 2-C-methyl-D-erythritol 4-phosphate cytidylyltransferase (EC 2.7.7.60). Genes: ispD (FOY51_16705, A0A5A7S798)
  2-C-methyl-D-erythritol 4-phosphate + CTP + H(+) = 4-CDP-2-C-methyl-D-erythritol + diphosphate [RHEA:13429]
Step 3 of 6: 4-(cytidine 5'-diphospho)-2-C-methyl-D-erythritol kinase (EC 2.7.1.148). Genes: ispE (FOY51_04245, A0A5A7SCE8)
  4-CDP-2-C-methyl-D-erythritol + ATP = 4-CDP-2-C-methyl-D-erythritol 2-phosphate + ADP + H(+) [RHEA:18437]
Step 4 of 6: 2-C-methyl-D-erythritol 2,4-cyclodiphosphate synthase (EC 4.6.1.12). Genes: ispF (FOY51_16700, A0A5A7S9R8)
  4-CDP-2-C-methyl-D-erythritol 2-phosphate = 2-C-methyl-D-erythritol 2,4-cyclic diphosphate + CMP [RHEA:23864]
Step 5 of 6: (E)-4-hydroxy-3-methylbut-2-enyl-diphosphate synthase (flavodoxin) (EC 1.17.7.3). Genes: ispG (FOY51_07345, A0A5A7SAR1)
  (2E)-4-hydroxy-3-methylbut-2-enyl diphosphate + oxidized [flavodoxin] + H2O + 2 H(+) = 2-C-methyl-D-erythritol 2,4-cyclic diphosphate + reduced [flavodoxin] [RHEA:43604]
Step 6 of 6: 4-hydroxy-3-methylbut-2-enyl diphosphate reductase (EC 1.17.7.4). Genes: ispH (FOY51_04935, A0A5A7SES7)
  dimethylallyl diphosphate + 2 oxidized [2Fe-2S]-[ferredoxin] + H2O = (2E)-4-hydroxy-3-methylbut-2-enyl diphosphate + 2 reduced [2Fe-2S]-[ferredoxin] + 2 H(+) [RHEA:24825]
  isopentenyl diphosphate + 2 oxidized [2Fe-2S]-[ferredoxin] + H2O = (2E)-4-hydroxy-3-methylbut-2-enyl diphosphate + 2 reduced [2Fe-2S]-[ferredoxin] + 2 H(+) [RHEA:24488]
